Pathway: Other glycan degradation - Ruminococcus albus
KEGG pathway ral00511
Organism: Ruminococcus albus (Prokaryotes > Bacteria > Clostridia > Ruminococcus)
The steps and any description are KEGG's general ones. This genome's genes are matched to them by orthology.
Only part of this genome's gene assignments is listed here.
Class: Metabolism > Glycan biosynthesis and metabolism

## Genes
  Rumal_0208: glycoside hydrolase family 2 TIM barrel [K01190; EC 3.2.1.23]
  Rumal_2779: glycoside hydrolase family 2 sugar binding protein [K01190; EC 3.2.1.23]
  Rumal_3154: Alpha-L-fucosidase [K15923; EC 3.2.1.51]
